L-methionine biosynthesis via de novo pathway in Staphylococcus saprophyticus subsp. saprophyticus ATCC 15305 = NCTC 7292

Class: Amino-acid biosynthesis. Proteins placed by automatic annotation (unreviewed entries).

Sub-pathway: L-homoserine from L-aspartate
Step 1 of 3: aspartate kinase (EC 2.7.2.4). Genes: SSP1439 (Q49XB4), SSP1357 (Q49XJ5)
  L-aspartate + ATP = 4-phospho-L-aspartate + ADP [RHEA:23776]
Step 2 of 3: aspartate-semialdehyde dehydrogenase (EC 1.2.1.11). Genes: asd (SSP1356, Q49XJ6)
  L-aspartate 4-semialdehyde + phosphate + NADP(+) = 4-phospho-L-aspartate + NADPH + H(+) [RHEA:24284]
Step 3 of 3: homoserine dehydrogenase (EC 1.1.1.3). Genes: SSP1438 (Q49XB5)
  L-homoserine + NADP(+) = L-aspartate 4-semialdehyde + NADPH + H(+) [RHEA:15761]

Not placed at a step:
Other members. Genes: SSP2416 (Q49UL0)
